Pathway: Secondary bile acid biosynthesis - Pseudohalocynthiibacter aestuariivivens
KEGG pathway paed00121
Organism: Pseudohalocynthiibacter aestuariivivens (Prokaryotes > Bacteria > Alphaproteobacteria > Pseudohalocynthiibacter)
The steps and any description are KEGG's general ones. This genome's genes are matched to them by orthology.
Class: Metabolism > Lipid metabolism

Genes:
G5B38_10445: SDR family oxidoreductase [K00076; EC 1.1.1.159]
